Organism: Candidatus Weimeria bifida. Proteins placed by automatic annotation (unreviewed entries).

Sub-pathway: L-tryptophan from chorismate
Step 2 of 5: anthranilate phosphoribosyltransferase (EC 2.4.2.18). Genes: trpD (FRC54_09565, A0A6N7J0J2)
  N-(5-phospho-beta-D-ribosyl)anthranilate + diphosphate = 5-phospho-alpha-D-ribose 1-diphosphate + anthranilate [RHEA:11768]
Step 4 of 5: indole-3-glycerol-phosphate synthase (EC 4.1.1.48). Genes: trpC (FRC54_09560, A0A6N7J0I5)
  1-(2-carboxyphenylamino)-1-deoxy-D-ribulose 5-phosphate + H(+) = (1S,2R)-1-C-(indol-3-yl)glycerol 3-phosphate + CO2 + H2O [RHEA:23476]
Step 5 of 5: tryptophan synthase (EC 4.2.1.20). Genes: trpA (FRC54_09550, A0A6N7J0I6)
  (1S,2R)-1-C-(indol-3-yl)glycerol 3-phosphate + L-serine = D-glyceraldehyde 3-phosphate + L-tryptophan + H2O [RHEA:10532]

Pathway: L-tryptophan biosynthesis (amino-acid biosynthesis) in Candidatus Weimeria bifida.
